Biotin metabolism - Paenibacillus tundrae
KEGG pathway ptun00780
Organism: Paenibacillus tundrae (Prokaryotes > Bacteria > Bacilli > Paenibacillus)
Derived from the reference map by orthology, which does not show that the pathway is active here.
Only part of this genome's gene assignments is listed here.
Class: Metabolism > Metabolism of cofactors and vitamins

[Reactions]
* Malonyl-[acp] methyl ester => 3-Ketoglutaryl-[acp] methyl ester. Malonyl-[acp] methyl ester + Malonyl-[acyl-carrier protein] <=> 3-Ketoglutaryl-[acp] methyl ester + CO2 + Acyl-carrier protein (R10115, EC 2.3.1.179). Catalysed by 3-oxoacyl-[acyl-carrier-protein] synthase II: fabF (V6W81_04320), fabF (V6W81_10875).
* 3-Ketoglutaryl-[acp] methyl ester => 3-Hydroxyglutaryl-[acp] methyl ester. 3-Ketoglutaryl-[acp] methyl ester + NADPH + H+ <=> 3-Hydroxyglutaryl-[acp] methyl ester + NADP+ (R10116, EC 1.1.1.100). Catalysed by 3-oxoacyl-[acyl-carrier protein] reductase: V6W81_26750.
* Glutaryl-[acp] methyl ester => 3-Ketopimeloyl-[acp] methyl ester. Glutaryl-[acp] methyl ester + Malonyl-[acyl-carrier protein] <=> 3-Ketopimeloyl-[acp] methyl ester + CO2 + Acyl-carrier protein (R10119, EC 2.3.1.179). Catalysed by 3-oxoacyl-[acyl-carrier-protein] synthase II: fabF.
* 3-Ketopimeloyl-[acp] methyl ester => 3-Hydroxypimeloyl-[acp] methyl ester. 3-Ketopimeloyl-[acp] methyl ester + NADPH + H+ <=> 3-Hydroxypimeloyl-[acp] methyl ester + NADP+ (R10120, EC 1.1.1.100). Catalysed by 3-oxoacyl-[acyl-carrier protein] reductase: V6W81_26750.
